A KEGG organism pathway
Organism: Theobroma cacao (cacao) (Eukaryotes > Plants > Eudicots > Mallow family)
Projected from a reference pathway through KEGG orthologs, so not all of it need apply to this organism.

Reactions
- (Glc)3 (GlcNAc)2 (Man)9 (PP-Dol)1 + Protein asparagine => Dolichyl diphosphate + (Glc)3 (GlcNAc)2 (Man)9 (Asn)1. Protein asparagine + G00008 <=> Dolichyl diphosphate + G00009 (R05976, EC 2.4.99.18). Catalysed by dolichyl-diphosphooligosaccharide---protein glycosyltransferase subunit 4: 108661847, 18586129; dolichyl-diphosphooligosaccharide---protein glycosyltransferase: STT3B (18587116), STT3A (18588531); dolichyl-diphosphooligosaccharide---protein glycosyltransferase subunit 1 (ribophorin I): 18586410, 18591743; dolichyl-diphosphooligosaccharide---protein glycosyltransferase subunit 2 (ribophorin II): HAP6 (18613118); dolichyl-diphosphooligosaccharide---protein glycosyltransferase subunit DAD1/OST2: ATDAD1 (18606822); dolichyl-diphosphooligosaccharide---protein glycosyltransferase subunit DDOST/WBP1: 18608141, 18610990; dolichyl-diphosphooligosaccharide---protein glycosyltransferase subunit MAGT1/TUSC3: 18597100; oligosaccharyltransferase complex subunit OSTC: 18589457; transmembrane protein 258: 18588394; dolichyl-diphosphooligosaccharide--protein glycosyltransferase subunit KCP2: 18592405.
- (GlcNAc)2 (Man)9 (Asn)1 => (GlcNAc)2 (Man)8 (Asn)1. H2O + G00011 <=> D-Mannose + G10694 (R06722, EC 3.2.1.209). Catalysed by endoplasmic reticulum Man9GlcNAc2 1,2-alpha-mannosidase: MNS3 (18596509).
- (GlcNAc)2 (Man)8 (Asn)1 => (GlcNAc)2 (Man)5 (Asn)1. G10694 + 3 H2O <=> G00012 + 3 D-Mannose (R12479, EC 3.2.1.113). Catalysed by mannosyl-oligosaccharide alpha-1,2-mannosidase: 18589416, MNS1 (18595629).
- (GlcNAc)2 (Man)5 (Asn)1 => (GlcNAc)3 (Man)5 (Asn)1. UDP-N-acetyl-D-glucosamine + G00012 <=> UDP + G00013 (R05983, EC 2.4.1.101). Catalysed by alpha-1,3-mannosyl-glycoprotein beta-1,2-N-acetylglucosaminyltransferase: CGL1 (18608364).
- (GlcNAc)3 (Man)5 (Asn)1 => (GlcNAc)3 (Man)3 (Asn)1. G00013 + 2 H2O <=> G00014 + 2 alpha-D-Mannose (R05984, EC 3.2.1.114). Catalysed by alpha-mannosidase II: GMII (18601342).
- (GlcNAc)3 (Man)3 (Asn)1 => (GlcNAc)4 (Man)3 (Asn)1. UDP-N-acetyl-D-glucosamine + G00014 <=> UDP + G00015 (R05985, EC 2.4.1.143). Catalysed by alpha-1,6-mannosyl-glycoprotein beta-1,2-N-acetylglucosaminyltransferase: 18612481.
- (GlcNAc)4 (Man)3 (Asn)1 => (GlcNAc)4 (Man)3 (Xyl)1 (Asn)1. UDP-D-xylose + G00015 <=> UDP + G00179 (R06016, EC 2.4.2.38). Catalysed by glycoprotein 2-beta-D-xylosyltransferase: XYLT (18593385).
- (GlcNAc)4 (Man)3 (Xyl)1 (Asn)1 => (GlcNAc)4 (LFuc)1 (Man)3 (Xyl)1 (Asn)1. GDP-L-fucose + G00179 <=> GDP + G13056 (R09318, EC 2.4.1.214). Catalysed by glycoprotein 3-alpha-L-fucosyltransferase: FUT11 (18607941).
- (GlcNAc)3 (LFuc)1 (Man)3 (Asn)1 => (GlcNAc)3 (LFuc)2 (Man)3. GDP-L-fucose + G10770 <=> GDP + G05477 (R11318, EC 2.4.1.214). Catalysed by glycoprotein 3-alpha-L-fucosyltransferase: FUT11.
- UDP-N-acetyl-D-glucosamine + N-Acetyl-D-glucosaminyldiphosphodolichol <=> UDP + N,N'-Chitobiosyldiphosphodolichol (R05970, EC 2.4.1.141). Catalysed by beta-1,4-N-acetylglucosaminyltransferase: 18600417; beta-1,4-N-acetylglucosaminyltransferase: 18596544.
- GDP-D-mannose + N,N'-Chitobiosyldiphosphodolichol <=> GDP + G00003 (R05972, EC 2.4.1.142). Catalysed by beta-1,4-mannosyltransferase: 18611902.
- GDP-D-mannose + G00003 <=> GDP + G00004 (R05973, EC 2.4.1.132). Catalysed by alpha-1,3/alpha-1,6-mannosyltransferase: LOC18594241 (18594241).
- G00005 + GDP-D-mannose <=> G10526 + GDP (R06127, EC 2.4.1.131). Catalysed by alpha-1,2-mannosyltransferase: LEW3 (18585830).
- G10526 + GDP-D-mannose <=> G00006 + GDP (R06128, EC 2.4.1.131). Catalysed by alpha-1,2-mannosyltransferase: LEW3.
- GDP-D-mannose + G00004 <=> GDP + G00005 (R06238, EC 2.4.1.257). Catalysed by alpha-1,3/alpha-1,6-mannosyltransferase: LOC18594241.
- Dolichyl phosphate D-mannose + G00006 <=> Dolichyl phosphate + G10595 (R06258, EC 2.4.1.258). Catalysed by alpha-1,3-mannosyltransferase: ALG3 (18613533).
- Dolichyl phosphate D-mannose + G10596 <=> Dolichyl phosphate + G10597 (R06260, EC 2.4.1.260). Catalysed by alpha-1,6-mannosyltransferase: ALG12 (18614505).
- Dolichyl phosphate D-mannose + G10597 <=> Dolichyl phosphate + G00007 (R06261, EC 2.4.1.261). Catalysed by alpha-1,2-mannosyltransferase: EBS3 (18594174).

Interactions and regulation (reference wiring, genes placed by orthology)
- MNS3 is linked to MNS1/18589416 [MAN1A_C] (relation type not given).
- MNS1/18589416 [MAN1A_C] is linked to CGL1 (relation type not given).
- CGL1 is linked to GMII (relation type not given).
- GMII is linked to 18612481 [MGAT2] (relation type not given).
- 18612481 [MGAT2] is linked to XYLT (relation type not given).
- XYLT is linked to FUT11 (relation type not given).
- FUT11 is linked to GALT1/18601526 [GALT1] and HEXO1/HEXO3/HEXO2 (relation type not given).
- GALT1/18601526 [GALT1] is linked to FUT13 (relation type not given).
- FUT13 is linked to HEXO1/HEXO3/HEXO2 (relation type not given).

Other genes on the map
- 18601526: beta-1,3-galactosyltransferase GALT1 [K14413; EC 2.4.1.-]
- GALT1 (18610389): beta-1,3-galactosyltransferase GALT1 [K14413; EC 2.4.1.-]
- FUT13 (18592964): alpha-(1,4)-fucosyltransferase [K14412; EC 2.4.1.65]
- HEXO1 (18586241): beta-hexosaminidase 1 [K12373; EC 3.2.1.52]
- HEXO3 (18598700): beta-hexosaminidase 3 [K12373; EC 3.2.1.52]
- HEXO2 (18599893): beta-hexosaminidase 2 [K12373; EC 3.2.1.52]

Compounds on the reference map, across all species
(GlcNAc)2 (Man)9 (Asn)1; (GlcNAc)2 (Man)5 (Asn)1; (GlcNAc)3 (Man)5 (Asn)1; (GlcNAc)3 (Man)3 (Asn)1; (GlcNAc)4 (Man)3 (Asn)1; Core fucose; (Gal)2 (GlcNAc)4 (LFuc)1 (Man)3 (Asn)1; (GlcNAc)4 (Man)3 (Xyl)1 (Asn)1; (GlcNAc)2 (Man)9 (Asn)1; (GlcNAc)3 (LFuc)2 (Man)3; (GlcNAc)2 (LFuc)1 (Man)3 (Xyl)1 (Asn)1; (GlcNAc)2 (Man)8 (Asn)1; (Gal)2 (GlcNAc)4 (LFuc)1 (Man)3 (Neu5Ac)2 (Asn)1; (GlcNAc)3 (LFuc)1 (Man)3 (Asn)1; (GlcNAc)2 (Man)10 (Asn)1; (GlcNAc)2 (LFuc)2 (Man)3 (Asn)1; (GalNAc)2 (GlcNAc)4 (LFuc)1 (Man)3 (Asn)1; (GlcNAc)2 (Man)13 (Asn)1; (GalNAc)2 (GlcNAc)4 (LFuc)1 (Man)3 (S)2 (Asn)1; (Gal)2 (GlcNAc)4 (LFuc)3 (Man)3 (Xyl)1 (Asn)1; (GlcNAc)2 (Man)15 (Asn)1; (GlcNAc)2 (Man)15 (Asn)1; (GlcNAc)2 (Man)19 (Asn)1; (GlcNAc)2 (Man)23 (Asn)1; (GlcNAc)2 (Man)24 (P)1 (Asn)1; (GlcNAc)2 (Man)31 (P)1 (Asn)1; (Gal)2 (GlcNAc)4 (LFuc)1 (Man)3 (Xyl)1 (Asn)1; (GlcNAc)4 (LFuc)1 (Man)3 (Xyl)1 (Asn)1; (Gal)1 (GlcNAc)3 (LFuc)1 (Man)3 (Asn)1; (Gal)1 (GlcNAc)2 (LFuc)1 (Man)3 (Asn)1; (Gal)1 (GlcNAc)2 (LFuc)2 (Man)3 (Asn)1

This pathway is Various types of N-glycan biosynthesis - Theobroma cacao (cacao).
KEGG pathway tcc00513
Class: Metabolism > Glycan biosynthesis and metabolism

Modules complete in this genome
- N-glycosylation by oligosaccharyltransferase (M00072)

Related pathways
- N-Glycan biosynthesis
